One subsystem of 16bestgem Heterosigma akashiwo, a genome-scale metabolic model of Heterosigma akashiwo: 9 reactions and 24 genes.

- a 5-methyltetrahydrofolate + NAD(P)+ <-> a 5,10-methylenetetrahydrofolate + NAD(P)H + H+ in the cytosol. 5-methyltetrahydrofolate:NAD+ oxidoreductase, encoded by (H_akashiwo_Contig2_183_1) or (H_akashiwo_Contig24_31_1) or (H_akashiwo_Contig534_12_1) or (H_akashiwo_Contig24_31_1 and H_akashiwo_Contig2_181_1 and H_akashiwo_Contig2_183_1 and H_akashiwo_Contig2_178_1).
- a 5,10-methylenetetrahydrofolate + NAD+ -> a 5,10-methenyltetrahydrofolate + NADH in the cytosol. 5,10-methylenetetrahydrofolate:NAD+ oxidoreductase, encoded by (H_akashiwo_Contig769_13_1) or (H_akashiwo_Contig1592_6_1) or (H_akashiwo_Contig1221_6_4).
- a 5,10-methenyltetrahydrofolate + H2O <-> an N10-formyltetrahydrofolate + H+ in the cytosol. 5,10-Methenyltetrahydrofolate 5-hydrolase(decyclizing), encoded by (H_akashiwo_Contig3_31_1) or (H_akashiwo_Contig1221_6_4) or (H_akashiwo_Contig1592_6_1) or (H_akashiwo_Contig807_20_1).
- a 5,10-methylenetetrahydrofolate + NADP+ <-> NADPH + a 5,10-methenyltetrahydrofolate in the cytosol. 5,10-methylenetetrahydrofolate:NADP+ oxidoreductase, encoded by (H_akashiwo_Contig769_13_1) or (H_akashiwo_Contig1221_6_4) or (H_akashiwo_Contig3_31_1) or (H_akashiwo_Contig807_20_1).
- glycine + a tetrahydrofolate + NAD+ <-> a 5,10-methylenetetrahydrofolate + ammonium + CO2 + NADH in the cytosol. glycine synthase, encoded by (H_akashiwo_Contig72_7_1) or (H_akashiwo_Contig1927_2_1) or (H_akashiwo_Contig2762_3_1 and H_akashiwo_Contig1215_2_1 and H_akashiwo_Contig1215_3_1 and H_akashiwo_Contig2762_1_1) or (H_akashiwo_Contig4303_1_2).
- L-serine + a tetrahydrofolate <-> glycine + a 5,10-methylenetetrahydrofolate + H2O in the cytosol. 5,10-Methylenetetrahydrofolate:glycine hydroxymethyltransferase, encoded by (H_akashiwo_Contig60_22_2) or (H_akashiwo_Contig152_2_1).
- a (6S)-5-formyltetrahydrofolate + ATP -> a 5,10-methenyltetrahydrofolate + ADP + phosphate in the cytosol. 5-Formyltetrahydrofolate cyclo-ligase (ADP-forming), encoded by (H_akashiwo_Contig1155_13_1 and H_akashiwo_Contig1155_12_1) or (H_akashiwo_Contig876_5_1 and H_akashiwo_Contig815_3_1).
- a 5-methyltetrahydrofolate + L-homocysteine -> L-methionine + a tetrahydrofolate in the cytosol. 5-Methyltetrahydrofolate:L-homocysteine S-methyltransferase, encoded by H_akashiwo_Contig952_8_4.
- a tetrahydrofolate + ATP + formate -> an N10-formyltetrahydrofolate + ADP + phosphate in the cytosol. Formate:tetrahydrofolate ligase (ADP-forming), encoded by (H_akashiwo_Contig1221_6_4) or (H_akashiwo_Contig3_31_1) or (H_akashiwo_Contig807_20_1).

Subsystem: folate transformations I